A KEGG organism pathway
Organism: Corynebacterium riegelii (Prokaryotes > Bacteria > Actinomycetota > Corynebacterium)
Derived from the reference map by orthology, which does not show that the pathway is active here.
Only part of this genome's gene assignments is listed here.

Reactions:
  UDP-glucose => UDP-glucuronate. UDP-glucose + H2O + 2 NAD+ <=> UDP-glucuronate + 2 NADH + 2 H+ (R00286, EC 1.1.1.22). Catalysed by UDPglucose 6-dehydrogenase: AK829_11055.

Name of this pathway: Ascorbate and aldarate metabolism - Corynebacterium riegelii
KEGG pathway crie00053
Class: Metabolism > Carbohydrate metabolism
